Organism: Glonium stellatum. Proteins placed by automatic annotation (unreviewed entries).

Other members. Genes: AOQ84DRAFT_351420 (A0A8E2JYP2)

Pathway: pyridoxal 5'-phosphate salvage (cofactor metabolism) in Glonium stellatum.
